Pathway: Proteasome - Biomphalaria glabrata (bloodfluke planorb)
KEGG pathway bgt03050
Organism: Biomphalaria glabrata (bloodfluke planorb) (Eukaryotes > Animals > other Protostomes > Mollusks)
The steps and any description are KEGG's general ones. This genome's genes are matched to them by orthology.
Only part of this genome's gene assignments is listed here.
Class: Genetic Information Processing > Folding, sorting and degradation

Genes
- 106064573: proteasome subunit alpha type-1-like [K02725; EC 3.4.25.1]
- 106065905: 20S proteasome subunit alpha 2 [K02726; EC 3.4.25.1]
- 106073199: 20S proteasome subunit alpha 7 [K02727; EC 3.4.25.1]
- 106053918: 20S proteasome subunit alpha 3 [K02728; EC 3.4.25.1]
- 106079355: 20S proteasome subunit alpha 5 [K02729; EC 3.4.25.1]
- 106078088: 20S proteasome subunit alpha 1 [K02730; EC 3.4.25.1]
- 106061701: 20S proteasome subunit alpha 4 [K02731; EC 3.4.25.1]
- 106056483: 20S proteasome subunit beta 6 [K02732; EC 3.4.25.1]
- 106069537: 20S proteasome subunit beta 4 [K02734; EC 3.4.25.1]
- 106073694: 20S proteasome subunit beta 3 [K02735; EC 3.4.25.1]
- 106067989: 20S proteasome subunit beta 5 [K02737; EC 3.4.25.1]
- 106057702: 20S proteasome subunit beta 1 [K02738; EC 3.4.25.1]
- 106056550: 20S proteasome subunit beta 2 [K02739; EC 3.4.25.1]
- 106060287: 26S proteasome regulatory subunit N1 [K03028]
- 106068657: 26S proteasome regulatory subunit N12 [K03031]
- 106065111: 26S proteasome regulatory subunit N2 [K03032]
- 106058501: 26S proteasome regulatory subunit N3 [K03033]
- 106051538: 26S proteasome regulatory subunit N5 [K03035]
- 106069670: 26S proteasome regulatory subunit N6 [K03036]
- 106076032: 26S proteasome regulatory subunit N7 [K03037]
- 106061235: 26S proteasome regulatory subunit N8 [K03038]
- 106061707: 26S proteasome regulatory subunit N9 [K03039]
- 106079427: 26S proteasome regulatory subunit T2 [K03062]
- 106065829: 26S proteasome regulatory subunit T3 [K03063]
- 106067013: 26S proteasome regulatory subunit T4 [K03064]
- 106061169: 26S proteasome regulatory subunit T5 [K03065]
- 106073436: 26S proteasome regulatory subunit T6 [K03066]
- 106058844: 26S proteasome regulatory subunit N13 [K06691]
- 106059134: 26S proteasome regulatory subunit N4 [K06693]
- 106057774: proteasome activator complex subunit 3-like [K06698]
- 106056287: proteasome inhibitor PI31 subunit-like [K06700]
- 106072437: proteasome maturation protein [K11599]
